A KEGG organism pathway
Organism: Fusarium graminearum (Eukaryotes > Fungi > Ascomycetes > Sordariomycetes)
Genes are placed on KEGG's reference pathway by orthology. The organism may not use every step.

Reaction sequence 1 (genes listed for only part of it)
1. Geranylgeranyl diphosphate + Indoleglycerol phosphate => 3-Geranylgeranylindole. Reaction R10349. No gene is listed for this step.
2. 3-Geranylgeranylindole => 10,11-Epoxy-3-geranylgeranylindole. 3-Geranylgeranylindole + Oxygen + NADPH + H+ <=> 10,11-Epoxy-3-geranylgeranylindole + NADP+ + H2O (R10350, EC 1.14.13.-). Catalysed by FAD dependent monooxygenase: FGSG_04595.
3. 10,11-Epoxy-3-geranylgeranylindole <=> Emindole SB (R10352). Catalysed by paspaline synthase: FGSG_12222.
4. Emindole SB => 14,15-Epoxyemindole SB. Emindole SB + Oxygen + NADPH + H+ <=> 14,15-Epoxyemindole SB + NADP+ + H2O (R10351, EC 1.14.13.-). Catalysed by FAD dependent monooxygenase: FGSG_04595.
5. 14,15-Epoxyemindole SB <=> Paspaline (R10353). Catalysed by paspaline synthase: FGSG_12222.

Name of this pathway: Indole diterpene alkaloid biosynthesis - Fusarium graminearum
KEGG pathway fgr00403
Class: Metabolism > Biosynthesis of other secondary metabolites
